Selenocysteinyl-tRNA(Sec) biosynthesis in Alkalicoccus daliensis

Class: Aminoacyl-tRNA biosynthesis. Proteins placed by automatic annotation (unreviewed entries).

Sub-pathway: L-seryl-tRNA(Sec) from L-serine and tRNA(Sec)
Step 1 of 1: serine--tRNA ligase (EC 6.1.1.11). Genes: serS (SAMN04488053_12114, A0A1H0KY35)
  tRNA(Ser) + L-serine + ATP = L-seryl-tRNA(Ser) + AMP + diphosphate + H(+) [RHEA:12292]
  tRNA(Sec) + L-serine + ATP = L-seryl-tRNA(Sec) + AMP + diphosphate + H(+) [RHEA:42580]

Sub-pathway: selenocysteinyl-tRNA(Sec) from L-seryl-tRNA(Sec) (bacterial route)
Step 1 of 1: L-seryl-tRNA(Sec) selenium transferase (EC 2.9.1.1). Genes: selA (SAMN04488053_101437, A0A1H0ACJ8)
  L-seryl-tRNA(Sec) + selenophosphate + H(+) = L-selenocysteinyl-tRNA(Sec) + phosphate [RHEA:22728]
